A6HW92
Organism: Rattus norvegicus (translated from human by orthology)
Evidence: text mining, prediction, high-throughput screens or automatic expansion of pathway diagrams; not curated as such by hand
Identifier: A6HW92

Text-mined or predicted regulation:
A6HC66 induces transcription of A6HW92 [GEREDB; PMID 11956326]
Tal1 regulates transcription of A6HW92 [PAZAR, DoRothEA confidence D; PMID 21795385]
Tp53 (Cellular tumor antigen p53) regulates transcription of A6HW92 [PAZAR, DoRothEA confidence D; PMID 21394211]
Zfp263 regulates transcription of A6HW92 [ENCODE-proximal, PAZAR, DoRothEA confidence D; PMID 19887448]
Transcription factors without a cited paper, each regulates transcription of A6HW92: A0A8I5ZMQ8, A6IHU9, A6KC47, E2f4, Egr1, Ets1, Fos, Foxa1, Gata2, Gata3, Hnf4a, Mitf, Prdm14, Spi1, Tfap2c [PAZAR, DoRothEA confidence D]